# Protein modification > phosphorylation > CMGC protein kinase superfamily > CK-II protein kinase heterodimer > catalytic subunit alpha

Organism: Trochodendron aralioides
Source: MapMan bin assignment (PLAZA 5.0)

Genes assigned to this bin (5):
TAR376G0739, TAR381G0112, TAR381G0308, TAR625G0144, TAR628G0827

Identifier: 18.4.3.9.1
Parent bin: Protein modification > phosphorylation > CMGC protein kinase superfamily > CK-II protein kinase heterodimer
